# Tryptophan metabolism - Arcobacter sp. L
KEGG pathway arc00380
Organism: Arcobacter sp. L (Prokaryotes > Bacteria > Campylobacterota > Arcobacter)
Projected from a reference pathway through KEGG orthologs, so not all of it need apply to this organism.
Class: Metabolism > Amino acid metabolism

Reactions:
* 2-Aminomuconate semialdehyde => 2-Aminomuconate. 2-Aminomuconate semialdehyde + NAD+ + H2O <=> 2-Aminomuconate + H+ + NADH (R03889, EC 1.2.1.32). Catalysed by aminomuconate-semialdehyde/2-hydroxymuconate-6-semialdehyde dehydrogenase: ABLL_2445.
* 3-Hydroxyanthranilate => Cinnavalininate. 2 3-Hydroxyanthranilate + 4 Oxygen <=> Cinnavalininate + 2 Superoxide + 2 Hydrogen peroxide + 2 H+ (R02670, EC 1.11.1.6). Catalysed by catalase: ABLL_2032.
* 2-Oxoadipate => Glutaryl-CoA. 2-Oxoadipate + CoA + NAD+ <=> Glutaryl-CoA + CO2 + NADH + H+ (R01933, EC 1.2.1.-). Catalysed by dihydrolipoyl dehydrogenase: ABLL_1683.
* Crotonoyl-CoA => (S)-3-Hydroxybutanoyl-CoA. (S)-3-Hydroxybutanoyl-CoA <=> Crotonoyl-CoA + H2O (R03026, EC 4.2.1.17). Catalysed by 3-hydroxyacyl-CoA dehydrogenase / enoyl-CoA hydratase / 3-hydroxybutyryl-CoA epimerase: ABLL_1922.
* (S)-3-Hydroxybutanoyl-CoA => Acetoacetyl-CoA. (S)-3-Hydroxybutanoyl-CoA + NAD+ <=> Acetoacetyl-CoA + NADH + H+ (R01975, EC 1.1.1.35). Catalysed by 3-hydroxyacyl-CoA dehydrogenase / enoyl-CoA hydratase / 3-hydroxybutyryl-CoA epimerase: ABLL_1922.
* Acetoacetyl-CoA => Acetyl-CoA. 2 Acetyl-CoA <=> CoA + Acetoacetyl-CoA (R00238, EC 2.3.1.9). Catalysed by acetyl-CoA C-acetyltransferase: ABLL_0117.
